(R)-mevalonate biosynthesis in Methanohalophilus mahii DSM 5219

Class: Metabolic intermediate biosynthesis. Proteins placed by automatic annotation (unreviewed entries).

Sub-pathway: (R)-mevalonate from acetyl-CoA
Step 3 of 3: hydroxymethylglutaryl-CoA reductase (NADPH) (EC 1.1.1.34). Genes: Mmah_0566 (D5EA91)
  (R)-mevalonate + 2 NADP(+) + CoA = (3S)-3-hydroxy-3-methylglutaryl-CoA + 2 NADPH + 2 H(+) [RHEA:15989]
